UMP biosynthesis via salvage pathway in Campylobacter showae RM3277

Class: Pyrimidine metabolism. Proteins placed by automatic annotation (unreviewed entries).

Sub-pathway: UMP from uracil
Step 1 of 1: uracil phosphoribosyltransferase (EC 2.4.2.9). Genes: upp (CAMSH0001_0714, C6RH87)
  UMP + diphosphate = 5-phospho-alpha-D-ribose 1-diphosphate + uracil [RHEA:13017]
